Organism: Setaria italica
Source: MapMan bin assignment (PLAZA 5.0)

Genes assigned to this bin (2):
- Seita.9G270700
- Seita.1G107900

MapMan bin: Protein translocation > peroxisome > importomer translocation system > receptor polyubiquitination system > component Pex2
Identifier: 23.4.1.4.1
Parent bin: Protein translocation > peroxisome > importomer translocation system > receptor polyubiquitination system
